Organism: Fodinibius roseus. Proteins placed by automatic annotation (unreviewed entries).

Sub-pathway: 7,8-dihydroneopterin triphosphate from GTP
Step 1 of 1: GTP cyclohydrolase I (EC 3.5.4.16). Genes: folE2 (SAMN05443144_10894, A0A1M5BEB8), folE (SAMN05443144_13013, A0A1M5K7D5)
  GTP + H2O = 7,8-dihydroneopterin 3'-triphosphate + formate + H(+) [RHEA:17473]

Pathway: 7,8-dihydroneopterin triphosphate biosynthesis (cofactor biosynthesis) in Fodinibius roseus.
